A KEGG organism pathway
Organism: Photorhabdus luminescens (Prokaryotes > Bacteria > Enterobacteria > Photorhabdus)
Derived from the reference map by orthology, which does not show that the pathway is active here.

[Reaction sequence 1]
Step 1: D-Glucose 1-phosphate => dTDP-glucose. dTTP + D-Glucose 1-phosphate <=> Diphosphate + dTDP-glucose (R02328, EC 2.7.7.24). Catalysed by glucose-1-phosphate thymidylyltransferase: rfbA (CE143_23580), rfbA (CE143_24665).
Step 2: dTDP-glucose => dTDP-4-oxo-6-deoxy-D-glucose. dTDP-glucose <=> dTDP-4-oxo-6-deoxy-D-glucose + H2O (R06513, EC 4.2.1.46). Catalysed by dTDP-glucose 4,6-dehydratase: CE143_23585, rfbB (CE143_24655).
Step 3: dTDP-4-oxo-6-deoxy-D-glucose <=> dTDP-4-dehydro-beta-L-rhamnose (R06514, EC 5.1.3.13). Catalysed by dTDP-4-dehydrorhamnose 3,5-epimerase: rfbC (CE143_24670), rfbC (CE143_24700).
Step 4: dTDP-4-dehydro-beta-L-rhamnose => dTDP-L-rhamnose. dTDP-L-rhamnose + NADP+ <=> dTDP-4-dehydro-beta-L-rhamnose + NADPH + H+ (R02777, EC 1.1.1.133). Catalysed by dTDP-4-dehydrorhamnose reductase: CE143_24660.

[Compounds on the reference map, across all species]
D-Glucose 1-phosphate; dTDP-4-dehydro-beta-L-rhamnose; dTDP-glucose; dTDP-6-deoxy-beta-L-talose; dTDP-L-rhamnose; dTDP-4-amino-4,6-dideoxy-D-glucose; dTDP-D-glucuronate; dTDP-3,4-dioxo-2,6-dideoxy-D-glucose; dTDP-D-fucose; dTDP-4-dimethylamino-4,6-dideoxy-5-C-methyl-D-allose; dTDP-4-oxo-5-C-methyl-L-rhamnose; dTDP-4-amino-4,6-dideoxy-5-C-methyl-D-allose; dTDP-4-oxo-6-deoxy-D-glucose; dTDP-3-oxo-6-deoxy-D-glucose; dTDP-3-oxo-4,6-dideoxy-D-glucose; dTDP-3-amino-3,4,6-trideoxy-D-glucose; dTDP-D-desosamine; dTDP-6-deoxy-D-allose; dTDP-3-methyl-4-oxo-2,6-dideoxy-L-allose; dTDP-L-mycarose; Maltol; dTDP-L-megosamine; dTDP-L-olivose; dTDP-L-oleandrose; dTDP-4-oxo-2,6-dideoxy-D-glucose; dTDP-3-amino-3,6-dideoxy-D-glucose; dTDP-4-oxo-6-deoxy-D-allose; dTDP-4-oxo-2,6-dideoxy-L-mannose; dTDP-4-oxo-2,6-dideoxy-D-allose; dTDP-D-mycaminose; dTDP-3-amino-2,3,6-trideoxy-4-keto-D-glucose; dTDP-5-dimethyl-L-lyxose; dTDP-3-oxo-2,6-dideoxy-D-glucose; dTDP-2,6-dideoxy-D-kanosamine; dTDP-D-angolosamine; dTDP-4-oxo-2,3,6-trideoxy-D-glucose; dTDP-4-amino-2,3,4,6-tetradeoxy-D-glucose; dTDP-D-forosamine; dTDP-3-methyl-4-oxo-2,6-dideoxy-D-glucose; dTDP-3-amino-3,6-dideoxy-alpha-D-galactopyranose; dTDP-3-dimethylamino-3,6-dideoxy-alpha-D-galactopyranose; dTDP-3-dehydro-6-deoxy-alpha-D-galactopyranose; dTDP-3-acetamido-3,6-dideoxy-alpha-D-galactopyranose; dTDP-alpha-D-fucofuranose; dTDP-3-O-methyl-4-oxo-2,6-dideoxy-L-mannose; dTDP-3-N,N-dimethylamino-2,3,6-trideoxy-4-keto-D-glucose; dTDP-3-N,N-dimethylamino-4-oxo-2,3,6-trideoxy-L-allose; dTDP-4-hydroxyamino-4,6-dideoxy-alpha-D-glucose; dTDP-4-deoxy-4-thio-alpha-D-digitoxose; dTDP-3-O-methyl-beta-L-rhamnose; dTDP-4-oxo-alpha-D-xylose; dTDP-4-oxo-2-deoxy-alpha-D-pentos-2-ene; dTDP-4-oxo-2-deoxy-beta-L-xylose; dTDP-4-amino-2,4-dideoxy-beta-L-xylose; dTDP-4-methylamino-2,4-dideoxy-beta-L-xylose; dTDP-4-ethylamino-3-O-methyl-2,4-dideoxy-L-threo-pentopyranose; dTDP-3-methyl-4-oxo-alpha-D-ribopyranose; dTDP-madurosamine

The pathway described above: Polyketide sugar unit biosynthesis - Photorhabdus luminescens
KEGG pathway plui00523
Class: Metabolism > Metabolism of terpenoids and polyketides

[Modules complete in this genome]
- dTDP-L-Rha biosynthesis, Glc-1P => dTDP-L-Rha (M00793)

[Related pathways]
- Novobiocin biosynthesis; Amino sugar and nucleotide sugar metabolism; Streptomycin biosynthesis
